Organism: Antarctobacter aquimaris. Proteins placed by automatic annotation (unreviewed entries).

Sub-pathway: heme O from protoheme
Step 1 of 1: heme o synthase (EC 2.5.1.141). Genes: ctaB (MAA8898_02549, A0A238KHP5)
  heme b + (2E,6E)-farnesyl diphosphate + H2O = Fe(II)-heme o + diphosphate [RHEA:28070]

Pathway: heme O biosynthesis (porphyrin-containing compound metabolism) in Antarctobacter aquimaris.
